One subsystem of EMBL GEMs Spirulina major PCC 6313, a genome-scale metabolic model of Spirulina major PCC 6313: 3 reactions and 6 genes.
The model file names no subsystems; reactions are grouped by the subsystem or pathway that their identifiers have in BiGG, VMH, KEGG or MetaCyc, so a group may be only a fragment of its pathway.

1. Glycerol-3-phosphate dehydrogenase (FAD), EC 1.1.99.5
   Flavin adenine dinucleotide oxidized + Glycerol 3-phosphate -> Dihydroxyacetone phosphate + Flavin adenine dinucleotide reduced  (cytosol)
   Genes: WP_072621427.1

2. Inositol 2-dehydrogenase, EC 1.1.1.18
   Myo-Inositol + Nicotinamide adenine dinucleotide -> H+ + Nicotinamide adenine dinucleotide - reduced + 2-Inosose  (cytosol)
   Genes: WP_072620713.1 or WP_072622098.1 or WP_072622918.1

3. Ribulose-bisphosphate carboxylase, EC 4.1.1.39
   CO2 + H2O + D-Ribulose 1,5-bisphosphate -> 2 3-Phospho-D-glycerate + 2 H+  (cytosol)
   Genes: WP_072621217.1 and WP_072621219.1

Genes: WP_072621427.1, WP_072620713.1, WP_072622098.1, WP_072622918.1, WP_072621217.1, WP_072621219.1

Subsystem: Central Metabolism